Terpenoid backbone biosynthesis in Acidovorax caeni R 24608
Subsystem of AGORA2 Acidovorax caeni R 24608, a genome-scale metabolic model of Acidovorax caeni R 24608, version 2.01. It holds 18 reactions and 11 genes.

reaction | equation | compartment | EC | gene rule | PMID
DXPS: 1-deoxy-D-xylulose 5-phosphate synthase | Glyceraldehyde 3-phosphate + H+ + Pyruvate → CO2 + 1-deoxy-D-xylulose 5-phosphate | cytosol | 4.1.3.37 | BN2503_RS17310 | -
DXPRIr: 1-deoxy-D-xylulose reductoisomerase, reversible | 1-deoxy-D-xylulose 5-phosphate + H+ + NADPH ⇌ 2-C-methyl-D-erythritol 4-phosphate + NADP+ | cytosol | 1.1.1.267 | BN2503_RS03935 | -
MEPCT: 2-C-methyl-D-erythritol 4-phosphate cytidylyltransferase | 2-C-methyl-D-erythritol 4-phosphate + CTP + H+ → 4-(cytidine 5-diphospho)-2-C-methyl-D-erythritol + Diphosphate | cytosol | 2.7.7.60 | BN2503_RS16080 | -
CDPMEK: 4-(cytidine 5-diphospho)-2-C-methyl-D-erythritol kinase | 4-(cytidine 5-diphospho)-2-C-methyl-D-erythritol + ATP → 2-phospho-4-(cytidine 5-diphospho)-2-C-methyl-D-erythritol + ADP + H+ | cytosol | 2.7.1.148 | BN2503_RS00160 | -
MECDPS: 2-C-methyl-D-erythritol 2,4-cyclodiphosphate synthase | 2-phospho-4-(cytidine 5-diphospho)-2-C-methyl-D-erythritol → 2-C-methyl-D-erythritol 2,4-cyclodiphosphate + CMP | cytosol | 4.6.1.12 | BN2503_RS16085 | -
MECDPDH2: 2C-methyl-D-erythritol 2,4 cyclodiphosphate dehydratase | 2-C-methyl-D-erythritol 2,4-cyclodiphosphate + NADH → 1-hydroxy-2-methyl-2-(E)-butenyl 4-diphosphate + H2O + NAD+ | cytosol | 1.17.7.1 | BN2503_RS08405 | -
DMPPS: 1-hydroxy-2-methyl-2-(E)-butenyl 4-diphosphate reductase (dmpp) | 1-hydroxy-2-methyl-2-(E)-butenyl 4-diphosphate + H+ + NADH → Dimethylallyl diphosphate + H2O + NAD+ | cytosol | 1.17.1.2 | BN2503_RS15995 | -
DMPPS2r: 4-hydroxy-3-methylbut-2-enyl diphosphate reductase (NADP), reversible | 1-hydroxy-2-methyl-2-(E)-butenyl 4-diphosphate + H+ + NADPH ⇌ Dimethylallyl diphosphate + H2O + NADP+ | cytosol | 1.17.1.2 | BN2503_RS15995 | -
IPDPS: 1-hydroxy-2-methyl-2-(E)-butenyl 4-diphosphate reductase (ipdp) | 1-hydroxy-2-methyl-2-(E)-butenyl 4-diphosphate + H+ + NADH → H2O + Isopentenyl diphosphate + NAD+ | cytosol | 1.17.1.2 | BN2503_RS15995 | -
GGTT: geranylgeranyltranstransferase | 2-trans,6-trans,10-trans-geranylgeranyl diphosphate(3-) + Isopentenyl diphosphate → all-trans-Pentaprenyl diphosphate + Diphosphate | cytosol | 2.5.1.81 | BN2503_RS00430 | -
PPTT: trans-pentaprenyltranstransferase | Isopentenyl diphosphate + all-trans-Pentaprenyl diphosphate → all-trans-Hexaprenyl diphosphate + Diphosphate | cytosol | 2.5.1.90 | BN2503_RS00430 | -
HEXTT: trans-hexaprenyltranstransferase | all-trans-Hexaprenyl diphosphate + Isopentenyl diphosphate → all-trans-Heptaprenyl diphosphate + Diphosphate | cytosol | 2.5.1.30 | BN2503_RS00430 | -
HETT: all-trans-Heptaprenyltransferase | all-trans-Heptaprenyl diphosphate + Isopentenyl diphosphate → all-trans-Octaprenyl diphosphate + Diphosphate | cytosol | 2.5.1.90 | BN2503_RS00430 | -
IPDPS2: isopentenyl-diphosphateNAD(P)+ oxidoreductase | 1-hydroxy-2-methyl-2-(E)-butenyl 4-diphosphate + H+ + NADPH → H2O + Isopentenyl diphosphate + NADP+ | cytosol | 1.17.1.2 | BN2503_RS15995 | -
GGT: geranylgeranyltransferase | 2 2-trans,6-trans,10-trans-geranylgeranyl diphosphate(3-) ⇌ Prephytoene diphosphate + Diphosphate | cytosol | 2.5.1.32 | BN2503_RS14425 or BN2503_RS14435 | -
PPHTDK: geranylgeranyltransferase | Prephytoene diphosphate ⇌ Phytoene + Diphosphate | cytosol | 2.5.1.32 | BN2503_RS14435 or BN2503_RS14425 | -
PPHTDT: geranylgeranyltransferase | Prephytoene diphosphate ⇌ 15-cis-Phytoene + Diphosphate | cytosol | 2.5.1.32 | BN2503_RS14425 or BN2503_RS14435 | -
SDPNPT: solanesyl-diphosphate:4-hydroxybenzoate nonaprenyltransferase | 4-hydroxybenzoate + all-trans-Nonaprenyl diphosphate; solanesyl diphosphate ⇌ Nonaprenyl-4-hydroxybenzoate + Diphosphate | cytosol | - | BN2503_RS18025 | -